One subsystem of AGORA2 Clostridium hylemonae DSM 15053, a genome-scale metabolic model of Clostridium hylemonae DSM 15053, version 2.01: 10 reactions and 16 genes.

- L-alanine + H2O + NAD+ → H+ + NADH + Ammonium + Pyruvate in the cytosol. L-alanine dehydrogenase (EC 1.4.1.1), encoded by 553973.6.2710.peg or 553973.6.2908.peg.
- L-alanine ⇌ D-alanine in the cytosol. Alanine Racemase (EC 5.1.1.1), encoded by 553973.6.1029.peg.
- 2 D-alanine + ATP → ADP + D-Alanyl-D-alanine + H+ + phosphate in the cytosol. D-alanine--D-alanine ligase (EC 6.3.2.4), encoded by 553973.6.peg.3294.
- N(omega)-(L-Arginino)succinate ⇌ L-arginine + Fumarate in the cytosol. Argininosuccinate Lyase (EC 4.3.2.1), encoded by 553973.6.2007_25.peg or 553973.6.2491_26.peg.
- L-aspartate + ATP + L-citrulline → AMP + N(omega)-(L-Arginino)succinate + H+ + Diphosphate in the cytosol. Argininosuccinate Synthase (EC 6.3.4.5), encoded by 553973.6.33_23.peg.
- L-aspartate + ATP + L-glutamine + H2O → AMP + L-asparagine + L-glutamate + H+ + Diphosphate in the cytosol. Asparagine Synthase (Glutamine-Hydrolysing) (EC 6.3.5.4), encoded by 553973.6.1747_11.peg.
- L-asparagine + H2O → L-aspartate + Ammonium in the cytosol. L-Asparagine Amidohydrolase / Cyanoamino Acid Metabolism / Nitrogen Metabolism Ec:3.5.1.1 Ec:3.5.1.38, encoded by 553973.6.1653_16.peg or 553973.6.499_16.peg.
- L-aspartate + ATP + Ammonium → AMP + L-asparagine + H+ + Diphosphate in the cytosol. asparagine synthetase (EC 6.3.1.1), encoded by 553973.6.2387.peg.
- L-aspartate → Fumarate + Ammonium in the cytosol. L-aspartase (EC 4.3.1.1), encoded by 553973.6.peg.2391 or 553973.6.peg.2392 or 553973.6.peg.522.
- 2-Oxoglutarate + L-aspartate ⇌ L-glutamate + Oxaloacetate in the cytosol. Aspartate Transaminase (EC 2.6.1.1), encoded by 553973.6.2327.peg or 553973.6.82.peg.

Genes: 553973.6.peg.3294, 553973.6.2710.peg, 553973.6.2908.peg, 553973.6.1029.peg, 553973.6.2007_25.peg, 553973.6.2491_26.peg, 553973.6.33_23.peg, 553973.6.1747_11.peg, 553973.6.2387.peg, 553973.6.peg.2391, 553973.6.peg.2392, 553973.6.peg.522, 553973.6.2327.peg, 553973.6.82.peg, 553973.6.1653_16.peg, 553973.6.499_16.peg

Subsystem: Alanine and aspartate metabolism